Path2Models BMID000000141179: Citrate cycle (TCA cycle)
Organism: Cryptosporidium parvum (strain Iowa II)
4 reactions and 1 gene.
The model assigns no subsystems; reactions are grouped by the KEGG pathway of their KEGG reaction, so a group may be only a fragment of its pathway. Arrows are two-way because the pipeline did not curate directions.

1. ATP:oxaloacetate carboxy-lyase (transphosphorylating;phosphoenolpyruvate-forming) (MNXR4383_i), EC 4.1.1.49
   CO(2) + ADP + phosphoenolpyruvate <=> ATP + oxaloacetate  (intracellular)
   Genes: cgd5_70

2. GTP:oxaloacetate carboxy-lyase (adding GTP;phosphoenolpyruvate-forming) (MNXR55831_i), EC 4.1.1.32
   H(+) + oxaloacetate + GTP <=> CO(2) + GDP(2-) + phosphoenolpyruvate  (intracellular)
   Genes: cgd5_70

3. ITP:oxaloacetate carboxy-lyase (adding ITP; phosphoenolpyruvate-forming) (MNXR57656_i), EC 4.1.1.32, 4.1.1.49
   H(+) + CO(2) + phosphoenolpyruvate + IDP <=> ITP(3-) + oxaloacetate  (intracellular)
   Genes: cgd5_70

4. pyruvate:ferredoxin 2-oxidoreductase (CoA-acetylating) (MNXR56605_i), EC 1.2.7.-, 1.2.7.1
   H(+) + CO(2) + reduced ferredoxin + acetyl-CoA(4-) <=> CoA + oxidized ferredoxin + pyruvate  (intracellular)